Glycerophospholipid metabolism in Natranaerovirga pectinivora

Class: Membrane lipid metabolism. Proteins placed by automatic annotation (unreviewed entries).

Member: glycerol-3-phosphate dehydrogenase [NAD(P)(+)] (EC 1.1.1.94); glycerol-3-phosphate dehydrogenase (NAD(+)) (EC 1.1.1.8). Genes: gpsA (EDC18_101287, A0A4R3MP40)
  sn-glycerol 3-phosphate + NAD(+) = dihydroxyacetone phosphate + NADH + H(+) [RHEA:11092]
  sn-glycerol 3-phosphate + NADP(+) = dihydroxyacetone phosphate + NADPH + H(+) [RHEA:11096]
